A KEGG organism pathway
Organism: Pteropus vampyrus (large flying fox) (Eukaryotes > Animals > Mammals > Chiroptera)
The steps and any description are KEGG's general ones. This genome's genes are matched to them by orthology.

Interactions and regulation (reference wiring, genes placed by orthology)
* Key: -> activation, -| inhibition, => induced expression, =| repressed expression, --- binding, -+- dissociation, ..> indirect effect, -/- lost interaction, ... state change.
* AGT -> AGTR1
* AGTR1 -> GNA11/105302452 [GNAQ]
* GNA11/105302452 [GNAQ] -> PLCB2 group (PLCB2, PLCB3, PLCB4, PLCB1)
* PLCB2 group -> D-myo-Inositol 1,4,5-trisphosphate; Diacylglycerol
* PLCB2 group -| KCNK3/105306490 [KCNK9] (indirect effect)
* D-myo-Inositol 1,4,5-trisphosphate -> ITPR1/ITPR2/ITPR3
* Diacylglycerol -> PRKCA group (PRKCA, PRKCG, PRKCE, 105308818 [PRKCB])
* PRKCA group ..> PRKD3/PRKD2/PRKD1 (phosphorylation)
* PRKD3/PRKD2/PRKD1 -> the complex of ATF1 + CREB1 group (CREB1, ATF2, ATF4, CREB3L1, CREB3L2, CREB3L4, CREB3, CREB3L3, ATF6B, 105293217 [CREB5]) (phosphorylation)
* Calcium cation -> CALM1 group (CALM1, CALM2, CALM3, CALML6, CALML4, 105299180 [CALM])
* CALM1 group -> CAMK1D group (CAMK1D, CAMK1, CAMK1G, CAMK2G, CAMK2A, CAMK2D, CAMK2B, CAMK4)
* CAMK1D group -> the complex of ATF1 + CREB1 group (phosphorylation)
* NR4A2 => STAR
* NR4A1 => STAR
* CREB1 group => STAR
* POMC is linked to MC2R (relation type not given)
* MC2R -> 105296083 [GNAS]
* 105296083 [GNAS] -> ADCY2 group (ADCY2, ADCY3, ADCY4, ADCY5, ADCY6, ADCY7, ADCY8, ADCY9, 105308299 [ADCY1])
* ADCY2 group -> 3',5'-Cyclic AMP
* 3',5'-Cyclic AMP -> PRKACB/PRKACA
* PRKACB/PRKACA -> the complex of ATF1 + CREB1 group (phosphorylation)
* NPPA -> NPR1
* NPR1 -> 3',5'-Cyclic GMP
* 3',5'-Cyclic GMP -> PDE2A

Genes
* 105296358: 3 beta-hydroxysteroid dehydrogenase/Delta 5-->4-isomerase-like isoform X2 [K00070; EC 1.1.1.145, 5.3.3.1]
* 105306828: cholesterol side-chain cleavage enzyme, mitochondrial isoform X1 [K00498; EC 1.14.15.6]
* 105305287: steroid 21-hydroxylase [K00513; EC 1.14.14.16]
* ATP1A1 (105297909): sodium/potassium-transporting ATPase subunit alpha-1 [K01539; EC 7.2.2.13]
* ATP1A4 (105300714): sodium/potassium-transporting ATPase subunit alpha-4 [K01539; EC 7.2.2.13]
* 105300716: sodium/potassium-transporting ATPase subunit alpha-2 [K01539; EC 7.2.2.13]
* ATP1A3 (105307345): sodium/potassium-transporting ATPase subunit alpha-3 [K01539; EC 7.2.2.13]
* ATP1B3 (105290354): sodium/potassium-transporting ATPase subunit beta-3 [K01540]
* ATP1B2 (105291225): sodium/potassium-transporting ATPase subunit beta-2 [K01540]
* ATP1B4 (105304250): protein ATP1B4 isoform X1 [K01540]
* ATP1B1 (105308975): sodium/potassium-transporting ATPase subunit beta-1 [K01540]
* CALM1 (105290127): calmodulin-1 [K02183]
* CALM2 (105292913): calmodulin-2 isoform X1 [K02183]
* CALM3 (105297322): calmodulin-3 [K02183]
* 105299180: calmodulin [K02183]
* CALML6 (105303606): calmodulin-like protein 6 [K02183]
* CALML4 (105309689): LOW QUALITY PROTEIN: calmodulin-like protein 4 [K02183]
* PRKCA (105297702): protein kinase C alpha type isoform X1 [K02677; EC 2.7.11.13]
* AGTR1 (105294948): type-1 angiotensin II receptor [K04166]
* MC2R (105306370): adrenocorticotropic hormone receptor [K04200]
* PRKACB (105289063): cAMP-dependent protein kinase catalytic subunit beta isoform X1 [K04345; EC 2.7.11.11]
* PRKACA (105308501): cAMP-dependent protein kinase catalytic subunit alpha [K04345; EC 2.7.11.11]
* ATF4 (105298070): cyclic AMP-dependent transcription factor ATF-4 [K04374]
* ATF2 (105290195): cyclic AMP-dependent transcription factor ATF-2 [K04450]
* NR4A1 (105307011): nuclear receptor subfamily 4 group A member 1 [K04465]
* CAMK2G (105288866): calcium/calmodulin-dependent protein kinase type II subunit gamma isoform X2 [K04515; EC 2.7.11.17]
* CAMK2A (105299441): calcium/calmodulin-dependent protein kinase type II subunit alpha [K04515; EC 2.7.11.17]
* CAMK2D (105302767): calcium/calmodulin-dependent protein kinase type II subunit delta [K04515; EC 2.7.11.17]
* CAMK2B (105308762): calcium/calmodulin-dependent protein kinase type II subunit beta [K04515; EC 2.7.11.17]
* 105296083: neuroendocrine secretory protein 55-like [K04632]
* 105302452: guanine nucleotide-binding protein G(q) subunit alpha [K04634]
* GNA11 (105300436): guanine nucleotide-binding protein subunit alpha-11 [K04635]
* CACNA1C (105297298): voltage-dependent L-type calcium channel subunit alpha-1C [K04850]
* CACNA1D (105304363): LOW QUALITY PROTEIN: voltage-dependent L-type calcium channel subunit alpha-1D [K04851]
* CACNA1F (105309056): voltage-dependent L-type calcium channel subunit alpha-1F isoform X1 [K04853]
* CACNA1G (105295395): voltage-dependent T-type calcium channel subunit alpha-1G isoform X7 [K04854]
* CACNA1H (105303376): voltage-dependent T-type calcium channel subunit alpha-1H [K04855]
* CACNA1I (105298101): voltage-dependent T-type calcium channel subunit alpha-1I [K04856]
* CACNA1S (105296936): voltage-dependent L-type calcium channel subunit alpha-1S [K04857]
* KCNK3 (105289805): potassium channel subfamily K member 3 [K04914]
* 105306490: potassium channel subfamily K member 9 [K04919]
* ITPR1 (105295171): inositol 1,4,5-trisphosphate receptor type 1 [K04958]
* ITPR2 (105294112): inositol 1,4,5-trisphosphate receptor type 2 [K04959]
* ITPR3 (105301042): inositol 1,4,5-trisphosphate receptor type 3 [K04960]
* KCNJ5 (105306042): G protein-activated inward rectifier potassium channel 4 isoform X2 [K04999]
* POMC (105289810): pro-opiomelanocortin [K05228]
* ATP2B1 (105293232): plasma membrane calcium-transporting ATPase 1 isoform X1 [K05850; EC 7.2.2.10]
* ATP2B2 (105299030): plasma membrane calcium-transporting ATPase 2 isoform X1 [K05850; EC 7.2.2.10]
* ATP2B4 (105300690): plasma membrane calcium-transporting ATPase 4 isoform X1 [K05850; EC 7.2.2.10]
* ATP2B3 (105302474): plasma membrane calcium-transporting ATPase 3 [K05850; EC 7.2.2.10]
* PLCB2 (105288781): 1-phosphatidylinositol 4,5-bisphosphate phosphodiesterase beta-2 [K05858; EC 3.1.4.11]
* PLCB3 (105297846): 1-phosphatidylinositol 4,5-bisphosphate phosphodiesterase beta-3 [K05858; EC 3.1.4.11]
* PLCB4 (105298737): 1-phosphatidylinositol 4,5-bisphosphate phosphodiesterase beta-4 isoform X1 [K05858; EC 3.1.4.11]
* PLCB1 (105299444): 1-phosphatidylinositol 4,5-bisphosphate phosphodiesterase beta-1 [K05858; EC 3.1.4.11]
* CAMK4 (105295473): calcium/calmodulin-dependent protein kinase type IV isoform X1 [K05869; EC 2.7.11.17]
* CREB1 (105298404): cyclic AMP-responsive element-binding protein 1 isoform X1 [K05870]
* PRKD3 (105292986): serine/threonine-protein kinase D3 [K06070; EC 2.7.11.13]
* PRKD2 (105297320): serine/threonine-protein kinase D2 isoform X1 [K06070; EC 2.7.11.13]
* PRKD1 (105303043): serine/threonine-protein kinase D1 isoform X1 [K06070; EC 2.7.11.13]
* LIPE (105307364): hormone-sensitive lipase [K07188; EC 3.1.1.79]
* 105308299: adenylate cyclase type 1-like [K08041; EC 4.6.1.1]
* ADCY2 (105299581): adenylate cyclase type 2 [K08042; EC 4.6.1.1]
* ADCY3 (105289813): adenylate cyclase type 3 [K08043; EC 4.6.1.1]
* ADCY4 (105309400): adenylate cyclase type 4 [K08044; EC 4.6.1.1]
* ADCY5 (105288850): adenylate cyclase type 5 [K08045; EC 4.6.1.1]
* ADCY6 (105297518): adenylate cyclase type 6 isoform X1 [K08046; EC 4.6.1.1]
* ADCY7 (105292087): adenylate cyclase type 7 isoform X1 [K08047; EC 4.6.1.1]
* ADCY8 (105301250): adenylate cyclase type 8 [K08048; EC 4.6.1.1]
* ADCY9 (105303095): adenylate cyclase type 9 [K08049; EC 4.6.1.1]
* NR4A2 (105291427): nuclear receptor subfamily 4 group A member 2 isoform X1 [K08558]
* CAMK1D (105291722): calcium/calmodulin-dependent protein kinase type 1D [K08794; EC 2.7.11.17]
* CAMK1 (105299053): calcium/calmodulin-dependent protein kinase type 1 isoform X1 [K08794; EC 2.7.11.17]
* CAMK1G (105300298): calcium/calmodulin-dependent protein kinase type 1G [K08794; EC 2.7.11.17]
* 105293217: cyclic AMP-responsive element-binding protein 5 [K09047]
* CREB3L1 (105290070): cyclic AMP-responsive element-binding protein 3-like protein 1 isoform X1 [K09048]
* CREB3L2 (105291624): cyclic AMP-responsive element-binding protein 3-like protein 2 [K09048]
* CREB3L4 (105296460): cyclic AMP-responsive element-binding protein 3-like protein 4 [K09048]
* CREB3 (105306466): cyclic AMP-responsive element-binding protein 3 isoform X1 [K09048]
* CREB3L3 (105306745): cyclic AMP-responsive element-binding protein 3-like protein 3 [K09048]
* ATF6B (105305286): cyclic AMP-dependent transcription factor ATF-6 beta isoform X1 [K09049]
* ATF1 (105297564): cyclic AMP-dependent transcription factor ATF-1 isoform X1 [K09053]
* AGT (105306022): angiotensinogen [K09821]
* NPR1 (105306167): atrial natriuretic peptide receptor 1 [K12323; EC 4.6.1.2]
* NPPA (105294426): natriuretic peptides A [K12334]
* LDLR (105305615): LOW QUALITY PROTEIN: low-density lipoprotein receptor [K12473]
* DAGLB (105294622): sn1-specific diacylglycerol lipase beta [K13806; EC 3.1.1.116]
* DAGLA (105297782): sn1-specific diacylglycerol lipase alpha isoform X1 [K13806; EC 3.1.1.116]
* SCARB1 (105306721): scavenger receptor class B member 1 [K13885]
* ORAI1 (105289200): calcium release-activated calcium channel protein 1 isoform X1 [K16056]
* STAR (105300196): steroidogenic acute regulatory protein, mitochondrial [K16931]
* PRKCE (105292973): protein kinase C epsilon type [K18050; EC 2.7.11.13]
* PDE2A (105303688): cGMP-dependent 3',5'-cyclic phosphodiesterase [K18283; EC 3.1.4.17]
* 105308818: protein kinase C beta type [K19662; EC 2.7.11.13]
* PRKCG (105309462): protein kinase C gamma type [K19663; EC 2.7.11.13]

Name of this pathway: Aldosterone synthesis and secretion - Pteropus vampyrus (large flying fox)
KEGG pathway pvp04925
Class: Organismal Systems > Endocrine system

Aldosterone is a steroid hormone synthesized in and secreted from the outer layer of the adrenal cortex, the zona glomerulosa. Aldosterone plays an important role in the regulation of systemic blood pressure through the absorption of sodium and water. Angiotensin II (Ang II), potassium (K+) and adrenocorticotropin (ACTH) are the main extracellular stimuli which regulate aldosterone secretion. These physiological agonists all converge on two major intracellular signaling pathways: calcium (Ca2+) mobilization and an increase in cAMP production. The increase in cytosolic calcium levels activates calcium/calmodulin- dependent protein kinases (CaMK), and the increased cAMP levels stimulate the activity of cAMP-dependent protein kinase, or protein kinase A (PKA). The activated CaMK, and possibly PKA, activates transcription factors (NURR1 and NGF1B, CREB) to induce StAR and CYP11B2 expression, the early and late rate- limiting steps in aldosterone biosynthesis, respectively, thereby stimulating aldosterone secretion.
